A KEGG organism pathway
Organism: Megalopta genalis (Eukaryotes > Animals > Insects > Hymenoptera)
Derived from the reference map by orthology, which does not show that the pathway is active here.

## Reaction sequence 1
Step 1: [Protein]-L-serine => (Xyl)1 (Ser)1. UDP-D-xylose + [Protein]-L-serine <=> UDP + G00154 (R05925, EC 2.4.2.26). Catalysed by protein xylosyltransferase: oxt (117223518).
Step 2: (Xyl)1 (Ser)1 => (Gal)1 (Xyl)1 (Ser)1. UDP-D-galactose + G00154 <=> UDP + G00155 (R05926, EC 2.4.1.133). Catalysed by xylosylprotein 4-beta-galactosyltransferase: beta4GalT7 (117222099).
Step 3: (Gal)1 (Xyl)1 (Ser)1 => (Gal)2 (Xyl)1 (Ser)1. UDP-D-galactose + G00155 <=> UDP + G00156 (R05927, EC 2.4.1.134). Catalysed by galactosylxylosylprotein 3-beta-galactosyltransferase: beta3GalTII (117222654).
Step 4: (Gal)2 (Xyl)1 (Ser)1 => (Gal)2 (GlcA)1 (Xyl)1 (Ser)1. UDP-D-glucuronate + G00156 <=> UDP + G00157 (R05928, EC 2.4.1.135). Catalysed by galactosylgalactosylxylosylprotein 3-beta-glucuronosyltransferase 3: GlcAT-I (117217444).

## Reaction sequence 2
Step 1: (Gal)2 (GlcA)1 (Xyl)1 (Ser)1 => (Gal)2 (GlcA)1 (GlcNAc)1 (Xyl)1 (Ser)1. UDP-N-acetyl-D-glucosamine + G00157 <=> UDP + G00162 (R05930, EC 2.4.1.223). Catalysed by alpha-1,4-N-acetylglucosaminyltransferase EXTL3: 117219922.
Step 2: (Gal)2 (GlcA)1 (GlcNAc)1 (Xyl)1 (Ser)1 => (Gal)2 (GlcA)2 (GlcNAc)1 (Xyl)1 (Ser)1. UDP-D-glucuronate + G00162 <=> UDP + G00163 (R05935, EC 2.4.1.225). Catalysed by glucuronyl/N-acetylglucosaminyl transferase EXT1: ttv (117220187); glucuronyl/N-acetylglucosaminyl transferase EXT2: sotv (117224160).
Step 3: (Gal)2 (GlcA)2 (GlcNAc)1 (Xyl)1 (Ser)1 => (Gal)2 (GlcA)2 (GlcNAc)2 (Xyl)1 (Ser)1. UDP-N-acetyl-D-glucosamine + G00163 <=> UDP + G00164 (R05936, EC 2.4.1.224). Catalysed by alpha-1,4-N-acetylglucosaminyltransferase EXTL3: 117219922.

## Further reactions
* G00164 + UDP-D-glucuronate <=> G00165 + UDP (R10138, EC 2.4.1.225). Catalysed by glucuronyl/N-acetylglucosaminyl transferase EXT1: ttv; glucuronyl/N-acetylglucosaminyl transferase EXT2: sotv.
* G00165 + UDP-N-acetyl-D-glucosamine <=> G13062 + UDP (R10139, EC 2.4.1.224). Catalysed by glucuronyl/N-acetylglucosaminyl transferase EXT1: ttv; glucuronyl/N-acetylglucosaminyl transferase EXT2: sotv.

## Other genes on the map
* sfl (117228971): bifunctional heparan sulfate N-deacetylase/N-sulfotransferase [K02577; EC 3.5.1.-, 2.8.2.8]
* Hsepi (117225220): D-glucuronyl C5-epimerase B [K01793; EC 5.1.3.17]
* 117226973: heparin sulfate O-sulfotransferase isoform X1 [K02513; EC 2.8.2.-]
* Hs6st (117224633): heparan-sulfate 6-O-sulfotransferase 1-B [K02514; EC 2.8.2.-]
* Hs3st-B (117225545): heparan sulfate glucosamine 3-O-sulfotransferase 6 [K07809; EC 2.8.2.30]
* Hs3st-A (117227391): heparan sulfate glucosamine 3-O-sulfotransferase 5 [K08104; EC 2.8.2.23]

The pathway described above: Glycosaminoglycan biosynthesis - heparan sulfate / heparin - Megalopta genalis
KEGG pathway mgen00534
Class: Metabolism > Glycan biosynthesis and metabolism

Heparan sulfate (HS) and heparin (Hep) are glycosaminoglycans with repeating disaccharide units that consist of alternating residues of alpha-D-glucosamine (GlcN) and uronic acid, the latter being either beta-D-glucuronic acid (GlcA) or alpha-L-iduronic acid (IdoA). In these sugar residues, sulfation modification may be performed at various positions. Structural studies show that Hep possesses a higher degree of sulfation than HS. The biosynthesis of HS/Hep occurs with the addition of the first GlcNAc residue by EXTL3 glycosyltransferase after completion of tetrasaccharide linkage region attached to serine residue of a core protein. The chain polymeraization is then catalyzed by EXT1 and EXT2 transferases. As the chain polymerizes, HS/Hep undergoes a series of modification reactions including N-deacetylation, N-sulfation, epimerization, and subsequently O-sulfation. As final products of biosynthesis, HS is present in the form of hepran sulfate proteoglycan (HSPG) whereas Hep exists as a sugar chain without a core protein. The proteoglycan families with HS, as well as CS (chondroitin sulfate), DS (dermatan sulfate), and KS (keratan sulfate), are composed of two main types depending on the subcellular locations: cell membrane and extracellular matrix. HS/Hep has been shown to bind to a variety of molecules, such as growth factors, chemokines, morphogens, and extracellular matrix components.

## Modules complete in this genome
* Glycosaminoglycan biosynthesis, linkage tetrasaccharide (M00057)
* Glycosaminoglycan biosynthesis, heparan sulfate backbone (M00059)
